Menaquinone biosynthesis in Pelistega suis

Class: Quinol/quinone metabolism. Proteins placed by automatic annotation (unreviewed entries).

Sub-pathway: menaquinol from 1,4-dihydroxy-2-naphthoate
Step 2 of 2: demethylmenaquinone methyltransferase (EC 2.1.1.163); 2-methoxy-6-polyprenyl-1,4-benzoquinol methylase (EC 2.1.1.201). Genes: ubiE (HKX39_01665, A0A849P1J9)
  a 2-demethylmenaquinol + S-adenosyl-L-methionine = a menaquinol + S-adenosyl-L-homocysteine + H(+) [RHEA:42640]
  a 2-methoxy-6-(all-trans-polyprenyl)benzene-1,4-diol + S-adenosyl-L-methionine = a 5-methoxy-2-methyl-3-(all-trans-polyprenyl)benzene-1,4-diol + S-adenosyl-L-homocysteine + H(+) [RHEA:28286]
